Organism: Solanum tuberosum
Source: MapMan bin assignment (Mercator4 v7, UniTato)

Genes assigned to this bin (11):
Soltu.DM.01G025960, Soltu.DM.01G025980, Soltu.DM.02G032050, Soltu.DM.03G033110, Soltu.DM.04G002690, Soltu.DM.04G020760, Soltu.DM.05G004900, Soltu.DM.06G016050, Soltu.DM.07G002230, Soltu.DM.10G026500, Soltu.DM.10G029730

MapMan bin: 10 > 2 > 4 > 1 > 1
Identifier: 10.2.4.1.1
Parent bin: Phytohormone action > auxin > transport > polar auxin transport system
